# RNA biosynthesis > RNA polymerase II-dependent transcription > transcription co-activation

Organism: Lactuca sativa
Source: MapMan bin assignment (PLAZA 5.0)

RNA biosynthesis > RNA polymerase II-dependent transcription > transcription co-activation > TAF module shared with SAGA/TFIId complexes (9):
- Lsat_1_v5_gn_4_74980
- Lsat_1_v5_gn_1_38060
- Lsat_1_v5_gn_6_24321
- Lsat_1_v5_gn_7_4261
- Lsat_1_v5_gn_6_77900
- Lsat_1_v5_gn_7_113621
- Lsat_1_v5_gn_5_124780
- Lsat_1_v5_gn_2_105561
- Lsat_1_v5_gn_6_32161

RNA biosynthesis > RNA polymerase II-dependent transcription > transcription co-activation > TFIId complex (24):
Lsat_1_v5_gn_1_1241, Lsat_1_v5_gn_1_126141, Lsat_1_v5_gn_1_67700, Lsat_1_v5_gn_1_77761, Lsat_1_v5_gn_2_90160, Lsat_1_v5_gn_3_129240, Lsat_1_v5_gn_3_22641, Lsat_1_v5_gn_3_32780, Lsat_1_v5_gn_3_69620, Lsat_1_v5_gn_4_130920, Lsat_1_v5_gn_4_172000, Lsat_1_v5_gn_4_45480, Lsat_1_v5_gn_5_120581, Lsat_1_v5_gn_5_134300, Lsat_1_v5_gn_5_25060, Lsat_1_v5_gn_6_102941, Lsat_1_v5_gn_6_25160, Lsat_1_v5_gn_6_54260, Lsat_1_v5_gn_6_55861, Lsat_1_v5_gn_6_55920, Lsat_1_v5_gn_7_91520, Lsat_1_v5_gn_8_127401, Lsat_1_v5_gn_9_108101, Lsat_1_v5_gn_9_89240

RNA biosynthesis > RNA polymerase II-dependent transcription > transcription co-activation > SAGA complex (27):
Lsat_1_v5_gn_1_126141, Lsat_1_v5_gn_2_38240, Lsat_1_v5_gn_4_160980, Lsat_1_v5_gn_5_9081, Lsat_1_v5_gn_1_30661, Lsat_1_v5_gn_5_173181, Lsat_1_v5_gn_3_69620, Lsat_1_v5_gn_6_64721, Lsat_1_v5_gn_9_111580, Lsat_1_v5_gn_2_83861, Lsat_1_v5_gn_3_22740, Lsat_1_v5_gn_4_85261, Lsat_1_v5_gn_2_75940, Lsat_1_v5_gn_3_87921, Lsat_1_v5_gn_7_34640, Lsat_1_v5_gn_9_8160, Lsat_1_v5_gn_8_147620, Lsat_1_v5_gn_1_37801, Lsat_1_v5_gn_4_184360, Lsat_1_v5_gn_4_146300, Lsat_1_v5_gn_8_86180, Lsat_1_v5_gn_5_134300, Lsat_1_v5_gn_5_121960, Lsat_1_v5_gn_8_61360, Lsat_1_v5_gn_6_102941,
Lsat_1_v5_gn_2_104501, Lsat_1_v5_gn_5_59261

RNA biosynthesis > RNA polymerase II-dependent transcription > transcription co-activation > MEDIATOR complex (48):
Lsat_1_v5_gn_1_107960, Lsat_1_v5_gn_1_128621, Lsat_1_v5_gn_1_19481, Lsat_1_v5_gn_1_58740, Lsat_1_v5_gn_2_59100, Lsat_1_v5_gn_2_99820, Lsat_1_v5_gn_3_115720, Lsat_1_v5_gn_3_137161, Lsat_1_v5_gn_3_14420, Lsat_1_v5_gn_3_55840, Lsat_1_v5_gn_3_60001, Lsat_1_v5_gn_4_12821, Lsat_1_v5_gn_4_19001, Lsat_1_v5_gn_4_19021, Lsat_1_v5_gn_4_22820, Lsat_1_v5_gn_4_52460, Lsat_1_v5_gn_4_81240, Lsat_1_v5_gn_5_135100, Lsat_1_v5_gn_5_137281, Lsat_1_v5_gn_5_176360, Lsat_1_v5_gn_5_177641, Lsat_1_v5_gn_5_181040, Lsat_1_v5_gn_5_187461, Lsat_1_v5_gn_5_51740, Lsat_1_v5_gn_5_51780,
Lsat_1_v5_gn_5_53600, Lsat_1_v5_gn_5_68981, Lsat_1_v5_gn_5_77001, Lsat_1_v5_gn_5_8941, Lsat_1_v5_gn_6_15960, Lsat_1_v5_gn_6_53100, Lsat_1_v5_gn_7_13401, Lsat_1_v5_gn_7_19581, Lsat_1_v5_gn_7_19601, Lsat_1_v5_gn_7_35041, Lsat_1_v5_gn_7_53001, Lsat_1_v5_gn_7_61900, Lsat_1_v5_gn_7_89621, Lsat_1_v5_gn_8_11541, Lsat_1_v5_gn_8_164201, Lsat_1_v5_gn_8_59020, Lsat_1_v5_gn_8_82580, Lsat_1_v5_gn_8_83981, Lsat_1_v5_gn_8_95200, Lsat_1_v5_gn_8_98541, Lsat_1_v5_gn_9_17121, Lsat_1_v5_gn_9_32260, Lsat_1_v5_gn_9_4461

Identifier: 15.3.4
Parent bin: RNA biosynthesis > RNA polymerase II-dependent transcription
Child terms with annotated genes: RNA biosynthesis > RNA polymerase II-dependent transcription > transcription co-activation > TAF module shared with SAGA/TFIId complexes (9); RNA biosynthesis > RNA polymerase II-dependent transcription > transcription co-activation > TFIId complex (24); RNA biosynthesis > RNA polymerase II-dependent transcription > transcription co-activation > SAGA complex (27); RNA biosynthesis > RNA polymerase II-dependent transcription > transcription co-activation > MEDIATOR complex (48)
